# Selenocompound metabolism - Pectobacterium cacticida
KEGG pathway pcac00450
Organism: Pectobacterium cacticida (Prokaryotes > Bacteria > Enterobacteria > Pectobacterium)
The steps and any description are KEGG's general ones. This genome's genes are matched to them by orthology.
Class: Metabolism > Metabolism of other amino acids

[Reactions]
  L-Selenocysteine => L-Alanine + Hydrogen selenide. L-Selenocysteine + Reduced acceptor <=> Hydrogen selenide + L-Alanine + Acceptor (R03599, EC 4.4.1.16). Catalysed by cysteine desulfurase / selenocysteine lyase: sufS (OI450_08385).
  L-Seryl-tRNA(Sec) + Selenophosphoric acid => L-Selenocysteinyl-tRNA(Sec). L-Seryl-tRNA(Sec) + Selenophosphoric acid <=> L-Selenocysteinyl-tRNA(Sec) + Orthophosphate (R08219, EC 2.9.1.1). Catalysed by L-seryl-tRNA(Ser) seleniumtransferase: OI450_02770.
  Selenate => Adenylyl selenate. ATP + Selenate <=> Diphosphate + Adenylyl selenate (R04929, EC 2.7.7.4). Catalysed by sulfate adenylyltransferase subunit 1: cysN (OI450_13745); sulfate adenylyltransferase subunit 2: cysD (OI450_13750).
  L-Selenocysteine => L-Selenocystathionine. O-Phosphorylhomoserine + L-Selenocysteine <=> L-Selenocystathionine + Orthophosphate (R04944, EC 2.5.1.48). Catalysed by cystathionine gamma-synthase: metB (OI450_00610).
  L-Selenocystathionine => Selenohomocysteine. L-Selenocystathionine + H2O <=> Selenohomocysteine + Ammonia + Pyruvate (R04941, EC 4.4.1.13). Catalysed by cysteine-S-conjugate beta-lyase: metC (OI450_02455).
  Selenohomocysteine => L-Selenomethionine. Selenohomocysteine + 5-Methyltetrahydropteroyltri-L-glutamate <=> L-Selenomethionine + Tetrahydropteroyltri-L-glutamate (R09365, EC 2.1.1.13, 2.1.1.14). Catalysed by 5-methyltetrahydrofolate--homocysteine methyltransferase: metH (OI450_16565); 5-methyltetrahydropteroyltriglutamate--homocysteine methyltransferase: metE (OI450_02190).
  L-Selenomethionine => Selenomethionyl-tRNA(Met). ATP + L-Selenomethionine + tRNA(Met) <=> AMP + Diphosphate + Selenomethionyl-tRNA(Met) (R04773, EC 6.1.1.10). Catalysed by methionyl-tRNA synthetase: metG (OI450_06380).
  L-Selenocysteine => L-Selenocystathionine. O-Succinyl-L-homoserine + L-Selenocysteine <=> L-Selenocystathionine + Succinate (R04946, EC 2.5.1.48). Catalysed by cystathionine gamma-synthase: metB.
  Selenite => Hydrogen selenide. Hydrogen selenide + 3 NADP+ + 3 H2O <=> Selenite + 3 NADPH + 5 H+ (R03596, EC 1.8.1.9). Catalysed by thioredoxin reductase (NADPH): trxB (OI450_07445).
  Methylselenic acid => Methaneselenol. 2 NADPH + 2 H+ + Methylselenic acid <=> 2 NADP+ + 2 H2O + Methaneselenol (R09372, EC 1.8.1.9). Catalysed by thioredoxin reductase (NADPH): trxB.
